Pathway: Lysine biosynthesis - Devosia sp. H5989
KEGG pathway deq00300
Organism: Devosia sp. H5989 (Prokaryotes > Bacteria > Alphaproteobacteria > Devosia)
Projected from a reference pathway through KEGG orthologs, so not all of it need apply to this organism.
Class: Metabolism > Amino acid metabolism

Lysine biosynthesis, succinyl-DAP pathway, aspartate => lysine (module M00016, complete in this genome):
1) L-Aspartate => 4-Phospho-L-aspartate. ATP + L-Aspartate <=> ADP + 4-Phospho-L-aspartate (R00480, EC 2.7.2.4). Catalysed by aspartate kinase: XM25_15525, XM25_02190.
2) 4-Phospho-L-aspartate => L-Aspartate 4-semialdehyde. L-Aspartate 4-semialdehyde + Orthophosphate + NADP+ <=> 4-Phospho-L-aspartate + NADPH + H+ (R02291, EC 1.2.1.11). Catalysed by aspartate-semialdehyde dehydrogenase: XM25_17395.
3) L-Aspartate 4-semialdehyde => (2S,4S)-4-Hydroxy-2,3,4,5-tetrahydrodipicolinate. L-Aspartate 4-semialdehyde + Pyruvate <=> (2S,4S)-4-Hydroxy-2,3,4,5-tetrahydrodipicolinate + H2O (R10147, EC 4.3.3.7). Catalysed by 4-hydroxy-tetrahydrodipicolinate synthase: XM25_15805, XM25_08790, XM25_02110, XM25_02365, XM25_05450, XM25_13620.
4) (2S,4S)-4-Hydroxy-2,3,4,5-tetrahydrodipicolinate => 2,3,4,5-Tetrahydrodipicolinate. 2,3,4,5-Tetrahydrodipicolinate + NAD+ + H2O <=> (2S,4S)-4-Hydroxy-2,3,4,5-tetrahydrodipicolinate + NADH + H+ (R04198, EC 1.17.1.8). Catalysed by 4-hydroxy-tetrahydrodipicolinate reductase: XM25_17745. Alternatively: 2,3,4,5-Tetrahydrodipicolinate + NADP+ + H2O <=> (2S,4S)-4-Hydroxy-2,3,4,5-tetrahydrodipicolinate + NADPH + H+ (R04199, EC 1.17.1.8). Catalysed by 4-hydroxy-tetrahydrodipicolinate reductase: XM25_17745.
5) 2,3,4,5-Tetrahydrodipicolinate => N-Succinyl-2-L-amino-6-oxoheptanedioate. Succinyl-CoA + 2,3,4,5-Tetrahydrodipicolinate + H2O <=> CoA + N-Succinyl-2-L-amino-6-oxoheptanedioate (R04365, EC 2.3.1.117). Catalysed by 2,3,4,5-tetrahydropyridine-2,6-dicarboxylate N-succinyltransferase: XM25_20360.
6) N-Succinyl-2-L-amino-6-oxoheptanedioate <=> N-Succinyl-LL-2,6-diaminoheptanedioate. N-Succinyl-LL-2,6-diaminoheptanedioate + 2-Oxoglutarate <=> N-Succinyl-2-L-amino-6-oxoheptanedioate + L-Glutamate (R04475, EC 2.6.1.17). Catalysed by acetylornithine/N-succinyldiaminopimelate aminotransferase: XM25_22355.
7) N-Succinyl-LL-2,6-diaminoheptanedioate => LL-2,6-Diaminoheptanedioate. N-Succinyl-LL-2,6-diaminoheptanedioate + H2O <=> Succinate + LL-2,6-Diaminoheptanedioate (R02734, EC 3.5.1.18). Catalysed by succinyl-diaminopimelate desuccinylase: XM25_20370, XM25_22160.
8) LL-2,6-Diaminoheptanedioate <=> meso-2,6-Diaminoheptanedioate (R02735, EC 5.1.1.7). Catalysed by diaminopimelate epimerase: XM25_16415.
9) meso-2,6-Diaminoheptanedioate => L-Lysine. meso-2,6-Diaminoheptanedioate <=> L-Lysine + CO2 (R00451, EC 4.1.1.20). Catalysed by diaminopimelate decarboxylase: XM25_16070.

Further reactions:
- meso-2,6-Diaminoheptanedioate => UDP-N-acetylmuramoyl-L-alanyl-gamma-D-glutamyl-meso-2,6-diaminopimelate. ATP + UDP-N-acetylmuramoyl-L-alanyl-D-glutamate + meso-2,6-Diaminoheptanedioate <=> ADP + Orthophosphate + UDP-N-acetylmuramoyl-L-alanyl-gamma-D-glutamyl-meso-2,6-diaminopimelate (R02788, EC 6.3.2.13). Catalysed by UDP-N-acetylmuramoyl-L-alanyl-D-glutamate--2,6-diaminopimelate ligase: XM25_11190.
- UDP-N-acetylmuramoyl-L-alanyl-gamma-D-glutamyl-meso-2,6-diaminopimelate => UDP-N-acetylmuramoyl-L-alanyl-D-glutamyl-6-carboxy-L-lysyl-D-alanyl-D-alanine. ATP + UDP-N-acetylmuramoyl-L-alanyl-gamma-D-glutamyl-meso-2,6-diaminopimelate + D-Alanyl-D-alanine <=> ADP + Orthophosphate + UDP-N-acetylmuramoyl-L-alanyl-D-glutamyl-6-carboxy-L-lysyl-D-alanyl-D-alanine (R04617, EC 6.3.2.10). Catalysed by UDP-N-acetylmuramoyl-tripeptide--D-alanyl-D-alanine ligase: XM25_11185.
- L-Homoserine <=> L-Aspartate 4-semialdehyde. L-Homoserine + NAD+ <=> L-Aspartate 4-semialdehyde + NADH + H+ (R01773, EC 1.1.1.3). Catalysed by homoserine dehydrogenase: XM25_05760.
- L-Homoserine <=> L-Aspartate 4-semialdehyde. L-Homoserine + NADP+ <=> L-Aspartate 4-semialdehyde + NADPH + H+ (R01775, EC 1.1.1.3). Catalysed by homoserine dehydrogenase: XM25_05760.

Compounds on the reference map, across all species:
Acetyl-CoA; 2-Oxoglutarate; L-Lysine; L-Aspartate; L-Homoserine; 2-Oxoadipate; L-Aspartate 4-semialdehyde; N6-(L-1,3-Dicarboxypropyl)-L-lysine; LL-2,6-Diaminoheptanedioate; meso-2,6-Diaminoheptanedioate; L-2-Aminoadipate; (R)-2-Hydroxybutane-1,2,4-tricarboxylate; 4-Phospho-L-aspartate; L-2-Amino-6-oxoheptanedioate; 2,3,4,5-Tetrahydrodipicolinate; (Z)-But-1-ene-1,2,4-tricarboxylate; L-2-Aminoadipate 6-semialdehyde; N6-Acetyl-LL-2,6-diaminoheptanedioate; N-Succinyl-LL-2,6-diaminoheptanedioate; N-Succinyl-2-L-amino-6-oxoheptanedioate; UDP-N-acetylmuramoyl-L-alanyl-gamma-D-glutamyl-meso-2,6-diaminopimelate; UDP-N-acetylmuramoyl-L-alanyl-D-glutamyl-6-carboxy-L-lysyl-D-alanyl-D-alanine; alpha-Aminoadipoyl-S-acyl enzyme; N-Acetyl-L-2-amino-6-oxopimelate; L-2-Aminoadipate adenylate; Homoisocitrate; L-Pyrrolysine; LysW-gamma-L-alpha-aminoadipate; LysW-gamma-L-alpha-aminoadipyl 6-phosphate; LysW-gamma-L-alpha-aminoadipate 6-semialdehyde; LysW-gamma-L-lysine; (2S,4S)-4-Hydroxy-2,3,4,5-tetrahydrodipicolinate; (2R,3R)-3-Methylornithine; (2R,3R)-3-Methylornithinyl-N6-lysine; (2R,3R)-3-Methylglutamyl-5-semialdehyde-N6-lysine

Modules complete in this genome:
- Lysine biosynthesis, succinyl-DAP pathway, aspartate => lysine (M00016)

Related pathways:
- Glycolysis / Gluconeogenesis; Citrate cycle (TCA cycle); Alanine, aspartate and glutamate metabolism; Glycine, serine and threonine metabolism; Lysine degradation; Peptidoglycan biosynthesis; Pyruvate metabolism
